Fatty acid beta-oxidation in Microbacterium saperdae

Class: Lipid metabolism. Proteins placed by automatic annotation (unreviewed entries).

Member: 3-hydroxyacyl-CoA dehydrogenase (EC 1.1.1.35). Genes: FB560_1668 (A0A543BMG5)
  a (3S)-3-hydroxyacyl-CoA + NAD(+) = a 3-oxoacyl-CoA + NADH + H(+) [RHEA:22432]
